Polypeptide chain elongation in Granulicella mallensis MP5ACTX8

Class: Protein biosynthesis. Proteins placed by automatic annotation (unreviewed entries).

Other members. Genes: efp (AciX8_0813, G8NSR3), efp (AciX8_2527, G8NZA6)
